Thiamine diphosphate biosynthesis in Caballeronia fortuita

Class: Cofactor biosynthesis. Proteins placed by automatic annotation (unreviewed entries).

Sub-pathway: 4-methyl-5-(2-phosphoethyl)-thiazole from 5-(2-hydroxyethyl)-4-methylthiazole
Step 1 of 1: hydroxyethylthiazole kinase (EC 2.7.1.50). Genes: thiM (AWB77_02383, A0A158B301)
  5-(2-hydroxyethyl)-4-methylthiazole + ATP = 4-methyl-5-(2-phosphooxyethyl)-thiazole + ADP + H(+) [RHEA:24212]

Sub-pathway: thiamine phosphate from 4-amino-2-methyl-5-diphosphomethylpyrimidine and 4-methyl-5-(2-phosphoethyl)-thiazole
Step 1 of 1: thiamine phosphate synthase (EC 2.5.1.3). Genes: thiE (AWB77_02384, A0A158B305)
  4-methyl-5-(2-phosphooxyethyl)-thiazole + 4-amino-2-methyl-5-(diphosphooxymethyl)pyrimidine + H(+) = thiamine phosphate + diphosphate [RHEA:22328]
  2-(2-carboxy-4-methylthiazol-5-yl)ethyl phosphate + 4-amino-2-methyl-5-(diphosphooxymethyl)pyrimidine + 2 H(+) = thiamine phosphate + CO2 + diphosphate [RHEA:47848]
  2-[(2R,5Z)-2-carboxy-4-methylthiazol-5(2H)-ylidene]ethyl phosphate + 4-amino-2-methyl-5-(diphosphooxymethyl)pyrimidine + 2 H(+) = thiamine phosphate + CO2 + diphosphate [RHEA:47844]
Step 1 of 1: thiamine phosphate synthase (EC 2.5.1.3). Genes: thiE (AWB77_06347, A0A158E440)
  2-[(2R,5Z)-2-carboxy-4-methylthiazol-5(2H)-ylidene]ethyl phosphate + 4-amino-2-methyl-5-(diphosphooxymethyl)pyrimidine + 2 H(+) = thiamine phosphate + CO2 + diphosphate [RHEA:47844]
  4-methyl-5-(2-phosphooxyethyl)-thiazole + 4-amino-2-methyl-5-(diphosphooxymethyl)pyrimidine + H(+) = thiamine phosphate + diphosphate [RHEA:22328]
  2-(2-carboxy-4-methylthiazol-5-yl)ethyl phosphate + 4-amino-2-methyl-5-(diphosphooxymethyl)pyrimidine + 2 H(+) = thiamine phosphate + CO2 + diphosphate [RHEA:47848]

Sub-pathway: thiamine diphosphate from thiamine phosphate
Step 1 of 1: thiamine-phosphate kinase (EC 2.7.4.16). Genes: thiL (AWB77_03187, A0A158BRV9)
  thiamine phosphate + ATP = thiamine diphosphate + ADP [RHEA:15913]

Not placed at a step:
Member: phosphomethylpyrimidine synthase (EC 4.1.99.17). Genes: thiC (AWB77_02567, A0A158B9K5)
  5-amino-1-(5-phospho-beta-D-ribosyl)imidazole + S-adenosyl-L-methionine = 4-amino-2-methyl-5-(phosphooxymethyl)pyrimidine + CO + 5'-deoxyadenosine + formate + L-methionine + 3 H(+) [RHEA:24840]
Member: thiazole synthase (EC 2.8.1.10). Genes: thiG (AWB77_06348, A0A158E3W3)
  [ThiS sulfur-carrier protein]-C-terminal-Gly-aminoethanethioate + 2-iminoacetate + 1-deoxy-D-xylulose 5-phosphate = [ThiS sulfur-carrier protein]-C-terminal Gly-Gly + 2-[(2R,5Z)-2-carboxy-4-methylthiazol-5(2H)-ylidene]ethyl phosphate + 2 H2O + H(+) [RHEA:26297]
Other members. Genes: AWB77_02385 (A0A158B543), AWB77_03066 (A0A158BRD5)
